A KEGG organism pathway
Organism: Flavobacterium acetivorans (Prokaryotes > Bacteria > Bacteroidota > Flavobacterium)
The steps and any description are KEGG's general ones. This genome's genes are matched to them by orthology.
Only part of this genome's gene assignments is listed here.

Interactions and regulation (reference wiring, genes placed by orthology):
  Key: -> activation, -| inhibition, => induced expression, =| repressed expression, --- binding, -+- dissociation, ..> indirect effect, -/- lost interaction, ... state change.
  LNP19_05050 [acrA] --- LNP19_12000 [acrB]
  the complex of LNP19_05050 [acrA] + LNP19_12000 [acrB] --- LNP19_12755 [tolC]
  lpxA -> KDO2-lipid A

Genes:
  lpxA (LNP19_12030): UDP-N-acetylglucosamine acyltransferase [K00677; EC 2.3.1.129]
  LNP19_00350: N-acetylmuramoyl-L-alanine amidase [K01448; EC 3.5.1.28]
  LNP19_05050: efflux RND transporter periplasmic adaptor subunit [K03585]
  LNP19_12755: TolC family protein [K12340]
  LNP19_12000: multidrug efflux RND transporter permease subunit [K18138]

The pathway described above: Cationic antimicrobial peptide (CAMP) resistance - Flavobacterium acetivorans
KEGG pathway fav01503
Class: Human Diseases > Drug resistance: antimicrobial

Cationic antimicrobial peptides (CAMPs) play an important role in host defense against microbial infection and are key components of the innate immune response. These are found among all classes of life ranging from prokaryotes to humans. In addition to the natural peptides, thousands of synthetic variants have been produced. CAMPs weaken the integrity of the bacterial inner and outer membranes and subsequently kill bacterial cells. On the other hand, bacteria have developed a number of mechanisms against CAMPs. These resistance mechanisms include decreased affinity to CAMPs by substitution of anionic cell surface constituents with cationic molecules; biosynthesis and crosslinking of cell envelope components; external trapping mechanisms that bind or neutralize the CAMPs by direct secretion of proteins, or the release of CAMPs binding molecules from the host cell surface; membrane efflux pumps; and production of peptidases.
